Organism: Bacillus oleivorans. Proteins placed by automatic annotation (unreviewed entries).

Other members. Genes: SAMN05877753_101243 (A0A285CHE7)

Pathway: butanoate metabolism (lipid metabolism) in Bacillus oleivorans.
